One subsystem of EMBL GEMs Microbacterium foliorum DSM 12966, a genome-scale metabolic model of Microbacterium foliorum DSM 12966: 3 reactions and 2 genes.
The model file names no subsystems; reactions are grouped by the subsystem or pathway that their identifiers have in BiGG, VMH, KEGG or MetaCyc, so a group may be only a fragment of its pathway.

1. D Fructose 1 phosphate D glyceraldehyde 3 phosphate lyase, EC 4.1.2.13
   D-Fructose 1-phosphate <-> Dihydroxyacetone phosphate + D-Glyceraldehyde  (cytosol)
   Genes: DXT68_RS04490

2. L-rhamnose transport via proton symport
   H+ [extracellular space] + L-Rhamnose [extracellular space] -> H+ [cytosol] + L-Rhamnose [cytosol]

3. D sorbitol dehydrogenase  D fructose producing, EC 1.1.1.15
   NAD+ + D-Sorbitol -> D-Fructose + H+ + NADH  (cytosol)
   Genes: DXT68_RS00380

Subsystem: Fructose and mannose metabolism